Purine nucleoside salvage in Sarcophilus harrisii

Class: Purine metabolism. Proteins placed by automatic annotation (unreviewed entries).

Member: purine-nucleoside phosphorylase (EC 2.4.2.1). Genes: PNP (A0A7N4V625)
  inosine + phosphate = alpha-D-ribose 1-phosphate + hypoxanthine [RHEA:27646]
  guanosine + phosphate = alpha-D-ribose 1-phosphate + guanine [RHEA:13233]
  2'-deoxyguanosine + phosphate = 2-deoxy-alpha-D-ribose 1-phosphate + guanine [RHEA:27738]
  2'-deoxyinosine + phosphate = 2-deoxy-alpha-D-ribose 1-phosphate + hypoxanthine [RHEA:27750]
